MapMan bin: RNA processing > RNA modification > pseudouridylation
Species: Lupinus albus
Database: MapMan bin assignment (PLAZA 5.0)
Identifier: 16.5.3
Parent bin: RNA processing > RNA modification
Child terms with annotated genes: RNA processing > RNA modification > pseudouridylation > tRNA pseudouridine synthase (TruA) (9); RNA processing > RNA modification > pseudouridylation > tRNA pseudouridine synthase (TruB) (1); RNA processing > RNA modification > pseudouridylation > tRNA pseudouridine synthase (TruD) (1); RNA processing > RNA modification > pseudouridylation > dual-specificity tRNA/rRNA pseudouridine synthase (RluA) (6); RNA processing > RNA modification > pseudouridylation > tRNA pseudouridine synthase (Pus10) (1)

RNA processing > RNA modification > pseudouridylation > tRNA pseudouridine synthase (TruA) (9):
Lalb_Chr02g0141641, Lalb_Chr02g0141651, Lalb_Chr05g0223791, Lalb_Chr07g0179761, Lalb_Chr10g0103671, Lalb_Chr12g0198601, Lalb_Chr17g0345491, Lalb_Chr18g0047341, Lalb_Chr20g0123691

RNA processing > RNA modification > pseudouridylation > tRNA pseudouridine synthase (TruB) (1):
Lalb_Chr02g0160561

RNA processing > RNA modification > pseudouridylation > tRNA pseudouridine synthase (TruD) (1):
- Lalb_Chr18g0045021

RNA processing > RNA modification > pseudouridylation > dual-specificity tRNA/rRNA pseudouridine synthase (RluA) (6):
Lalb_Chr08g0246281, Lalb_Chr05g0210751, Lalb_Chr08g0237371, Lalb_Chr06g0162211, Lalb_Chr03g0040511, Lalb_Chr02g0147841

RNA processing > RNA modification > pseudouridylation > tRNA pseudouridine synthase (Pus10) (1):
- Lalb_Chr03g0033591
